# Nibribacter ruber BT10

Carbohydrate-active enzymes of this genome, by CAZy family (locus or protein name [GenBank protein]).
Taxonomy ID: 2698458
Lineage: cellular organisms; Bacteria; Pseudomonadati; FCB group; Bacteroidota/Chlorobiota group; Bacteroidota; Cytophagia; Cytophagales; Hymenobacteraceae; Nibribacter
Glycoside Hydrolases (GH) in 47 proteins; GlycosylTransferases (GT) in 58 proteins; Polysaccharide Lyases (PL) in 2 proteins; Carbohydrate Esterases (CE) in 7 proteins; Carbohydrate-Binding Modules (CBM) in 15 proteins

GH1 (1): GU926_15555 (RfbD) [QHL88767.1]
GH2 (3): GU926_04950 [QHL86820.1]; GU926_04370 [QHL86711.1]; GU926_04945 [QHL86819.1]
GH3 (4): GU926_07165 [QHL89369.1]; GU926_17290 [QHL89088.1]; GU926_08070 (BglX) [QHL87392.1]; GU926_13150 [QHL88329.1]
GH13 (5): GU926_04105 [QHL89336.1]; GU926_04110 [QHL86665.1]; GU926_04115 [QHL86666.1]; GU926_04080 [QHL86662.1]; GU926_04095 [QHL89334.1]
GH13+GH77 (1): GU926_03205 (TreY) [QHL86501.1]
GH15 (2): GU926_08715 [QHL87515.1]; GU926_03610 [QHL86574.1]
GH16 (1): GU926_08065 [QHL87391.1]
GH19 (1): GU926_08160 [QHL87409.1]
GH20 (3): GU926_04960 [QHL89345.1]; GU926_08935 [QHL87555.1]; GU926_09160 [QHL87598.1]
GH23 (1): GU926_03115 [QHL86484.1]
GH23+CBM50+CBM50 (1): GU926_09675 [QHL87693.1]
GH23+CBM50+CBM50+CBM50+CBM50 (1): GU926_07875 [QHL87356.1]
GH25 (2): GU926_03015 [QHL86466.1]; GU926_12460 [QHL88199.1]
GH28 (1): GU926_04445 [QHL86726.1]
GH31 (1): GU926_04160 [QHL89337.1]
GH37 (1): GU926_05205 (TreF) [QHL86866.1]
GH43+CBM91 (1): GU926_04450 [QHL86727.1]
GH53 (1): GU926_14280 [QHL88538.1]
GH65 (1): GU926_04090 [QHL86664.1]
GH92 (4): GU926_04955 [QHL86821.1]; GU926_18240 [QHL89267.1]; GU926_09135 [QHL87593.1]; GU926_18190 [QHL89258.1]
GH97 (1): GU926_07435 [QHL87272.1]
GH105 (1): GU926_04465 [QHL86730.1]
GH125 (1): GU926_04975 [QHL86824.1]
GH147 (1): GU926_14285 [QHL88539.1]
GH171 (2): GU926_17285 [QHL89087.1]; GU926_05965 [QHL89356.1]
GT1 (1): GU926_07605 [QHL87304.1]
GT2 (21): GU926_17355 [QHL89494.1]; GU926_03995 [QHL86645.1]; GU926_17315 [QHL89093.1]; GU926_03485 [QHL86552.1]; GU926_17345 [QHL89099.1]; GU926_09795 [QHL87711.1]; GU926_11520 [QHL88024.1]; GU926_01250 [QHL86144.1]; GU926_17460 [QHL89496.1]; GU926_03475 [QHL86550.1]; GU926_01105 [QHL86118.1]; GU926_17350 [QHL89100.1]; GU926_01225 [QHL89295.1]; GU926_06325 [QHL87073.1]; GU926_07580 [QHL87299.1]; GU926_04015 [QHL86649.1]; GU926_17330 [QHL89096.1]; GU926_17335 [QHL89097.1]; GU926_17100 [QHL89050.1]; GU926_17360 [QHL89101.1]; GU926_17030 [QHL89037.1]
GT2+GT2 (1): GU926_15185 [QHL88698.1]
GT3 (1): GU926_04165 [QHL86675.1]
GT4 (12): GU926_17105 [QHL89051.1]; GU926_14505 [QHL88577.1]; GU926_09790 [QHL87710.1]; GU926_17110 (fragment) [QHL89052.1]; GU926_15870 [QHL88822.1]; GU926_07830 [QHL87347.1]; GU926_01145 [QHL89293.1]; GU926_07170 (BshA) [QHL87223.1]; GU926_01130 [QHL86123.1]; GU926_10115 [QHL87764.1]; GU926_03470 [QHL86549.1]; GU926_04155 [QHL86674.1]
GT4+GT2 (1): GU926_00225 [QHL85951.1]
GT5 (1): GU926_12525 (fragment) [QHL88211.1]
GT9 (1): GU926_07765 [QHL87335.1]
GT19 (1): GU926_06415 (LpxB) [QHL87084.1]
GT20 (1): GU926_08720 [QHL87516.1]
GT30 (1): GU926_07520 [QHL87288.1]
GT51 (6): GU926_02095 (MtgA) [QHL86297.1]; GU926_16085 [QHL88864.1]; GU926_10710 [QHL89407.1]; GU926_04980 (PbpC) [QHL86825.1]; GU926_06335 [QHL87075.1]; GU926_15860 [QHL88820.1]
GT119 (2): GU926_08770 (RodA) [QHL87524.1]; GU926_05365 [QHL86896.1]
GT121 (2): GU926_03465 [QHL86548.1]; GU926_00240 [QHL85954.1]
GTnc (5): GU926_15545 [QHL88765.1]; GU926_17115 [QHL89053.1]; GU926_02025 [QHL86284.1]; GU926_04765 [QHL86788.1]; GU926_08505 [QHL87476.1]
PL1 (2): GU926_04455 [QHL86728.1]; GU926_04475 [QHL86732.1]
CE4 (1): GU926_04000 [QHL86646.1]
CE8 (2): GU926_04470 [QHL86731.1]; GU926_04460 [QHL86729.1]
CE9 (1): GU926_10915 (NagA) [QHL87913.1]
CE12 (2): GU926_04440 [QHL86725.1]; GU926_04425 [QHL86722.1]
CE14 (1): GU926_02245 (Bshb1) [QHL89310.1]
CBM35 (1): GU926_04075 [QHL86661.1]
CBM48+CBM48+CBM48+CBM48 (1): GU926_01455 [QHL86183.1]
CBM48+GH13 (3): GU926_04150 [QHL86673.1]; GU926_03215 (GlgX) [QHL86503.1]; GU926_03210 (TreZ) [QHL86502.1]
CBM50 (2): GU926_02240 [QHL86324.1]; GU926_07710 [QHL87324.1]
CBM50+CBM50 (1): GU926_00685 [QHL86036.1]
CBM98+CBM48+GH13 (1): GU926_04145 [QHL86672.1]
CBM103+CBM102 (1): GU926_08060 [QHL87390.1]